One subsystem of EMBL GEMs Aquimarina spongiae DSM 22623, a genome-scale metabolic model of Aquimarina spongiae DSM 22623: 5 reactions and 3 genes.
The model file names no subsystems; reactions are grouped by the subsystem or pathway that their identifiers have in BiGG, VMH, KEGG or MetaCyc, so a group may be only a fragment of its pathway.

- Flavin adenine dinucleotide reduced + O2 + 4-Hydroxyphenylacetate => Flavin adenine dinucleotide oxidized + H2O + 3-4-Dihydroxyphenylacetate in the cytosol. 4 hydroxyphenylacetate 3 monooxygenase FADH2 (EC 1.14.14.9), no gene assigned.
- O2 + 3-4-Dihydroxyphenylacetate => H+ + 2-Hydroxy-5-carboxymethylmuconate-Semialdehyde in the cytosol. 3 4 dihydroxyphenylacetate 2 3 dioxygenase (EC 1.13.11.15), no gene assigned.
- H2O + Nicotinamide adenine dinucleotide + 2-Hydroxy-5-carboxymethylmuconate-Semialdehyde => 2 H+ + Nicotinamide adenine dinucleotide - reduced + 5-Carboxymethyl-2-hydroxymuconate in the cytosol. 4 carboxy 2 hydroxymuconate 6 semialdehyde dehydrogenase (EC 1.2.1.60), encoded by WP_073320932.1.
- 5-Carboxymethyl-2-hydroxymuconate => 5-Carboxy-2-oxohept-3-enedioate in the cytosol. 5 carboxymethyl 2 hydroxymuconate delta isomerase (EC 5.3.3.10), encoded by WP_073316443.1.
- H+ + 5-Carboxy-2-oxohept-3-enedioate => CO2 + 2-Hydroxyhepta-2-4-dienedioate in the cytosol. 5 carboxy 2 oxohept 3 enedioate decarboxylation, encoded by WP_073320552.1.

Subsystem: 4 hydroxyphenylacetate catabolism